# Terpenoid backbone biosynthesis - Moritella viscosa
KEGG pathway mvs00900
Organism: Moritella viscosa (Prokaryotes > Bacteria > other Gammaproteobacteria > Moritella)
Genes are placed on KEGG's reference pathway by orthology. The organism may not use every step.
Class: Metabolism > Metabolism of terpenoids and polyketides

Terpenoids, also known as isoprenoids, are a large class of natural products consisting of isoprene (C5) units. There are two biosynthetic pathways, the mevalonate pathway and the non-mevalonate pathway or the MEP/DOXP pathway, for the terpenoid building blocks: isopentenyl diphosphate (IPP) and dimethylallyl diphosphate (DMAPP). The action of prenyltransferases then generates higher-order building blocks: geranyl diphosphate (GPP), farsenyl diphosphate (FPP), and geranylgeranyl diphosphate (GGPP), which are the precursors of monoterpenoids (C10), sesquiterpenoids (C15), and diterpenoids (C20), respectively. Condensation of these building blocks gives rise to the precursors of sterols (C30) and carotenoids (C40). The MEP/DOXP pathway is absent in higher animals and fungi, but in green plants the MEP/DOXP and mevalonate pathways co-exist in separate cellular compartments. The MEP/DOXP pathway, operating in the plastids, is responsible for the formation of essential oil monoterpenes and linalyl acetate, some sesquiterpenes, diterpenes, and carotenoids and phytol. The mevalonate pathway, operating in the cytosol, gives rise to triterpenes, sterols, and most sesquiterpenes.

C5 isoprenoid biosynthesis, non-mevalonate pathway (module M00096, partly present)
1) D-Glyceraldehyde 3-phosphate + Pyruvate <=> 1-Deoxy-D-xylulose 5-phosphate. Pyruvate + D-Glyceraldehyde 3-phosphate <=> 1-Deoxy-D-xylulose 5-phosphate + CO2 (R05636, EC 2.2.1.7). Catalysed by 1-deoxy-D-xylulose-5-phosphate synthase: dxs (MVIS_3733).
2) 1-Deoxy-D-xylulose 5-phosphate => 2-C-Methyl-D-erythritol 4-phosphate. 2-C-Methyl-D-erythritol 4-phosphate + NADP+ <=> 1-Deoxy-D-xylulose 5-phosphate + NADPH + H+ (R05688, EC 1.1.1.267). Catalysed by 1-deoxy-D-xylulose-5-phosphate reductoisomerase: dxr (MVIS_3845).
3) 2-C-Methyl-D-erythritol 4-phosphate => 4-(Cytidine 5'-diphospho)-2-C-methyl-D-erythritol. 2-C-Methyl-D-erythritol 4-phosphate + CTP <=> 4-(Cytidine 5'-diphospho)-2-C-methyl-D-erythritol + Diphosphate (R05633, EC 2.7.7.60). Catalysed by 2-C-methyl-D-erythritol 4-phosphate cytidylyltransferase: ispD (MVIS_0438).
4) 4-(Cytidine 5'-diphospho)-2-C-methyl-D-erythritol => 2-Phospho-4-(cytidine 5'-diphospho)-2-C-methyl-D-erythritol. 4-(Cytidine 5'-diphospho)-2-C-methyl-D-erythritol + ATP <=> 2-Phospho-4-(cytidine 5'-diphospho)-2-C-methyl-D-erythritol + ADP (R05634, EC 2.7.1.148). Catalysed by 4-diphosphocytidyl-2-C-methyl-D-erythritol kinase: ispE (MVIS_3881).
5) 2-Phospho-4-(cytidine 5'-diphospho)-2-C-methyl-D-erythritol => 2-C-Methyl-D-erythritol 2,4-cyclodiphosphate. 2-Phospho-4-(cytidine 5'-diphospho)-2-C-methyl-D-erythritol <=> 2-C-Methyl-D-erythritol 2,4-cyclodiphosphate + CMP (R05637, EC 4.6.1.12). Catalysed by 2-C-methyl-D-erythritol 2,4-cyclodiphosphate synthase: ispF (MVIS_0439).
6) 2-C-Methyl-D-erythritol 2,4-cyclodiphosphate => 1-Hydroxy-2-methyl-2-butenyl 4-diphosphate. 2-C-Methyl-D-erythritol 2,4-cyclodiphosphate + 2 Reduced ferredoxin <=> 1-Hydroxy-2-methyl-2-butenyl 4-diphosphate + H2O + 2 Oxidized ferredoxin (R08689, EC 1.17.7.1). Catalysed by (E)-4-hydroxy-3-methylbut-2-enyl-diphosphate synthase: ispG (MVIS_0669). Alternatively: 1-Hydroxy-2-methyl-2-butenyl 4-diphosphate + H2O + Oxidized flavodoxin <=> 2-C-Methyl-D-erythritol 2,4-cyclodiphosphate + Reduced flavodoxin (R10859, EC 1.17.7.3). Catalysed by (E)-4-hydroxy-3-methylbut-2-enyl-diphosphate synthase: ispG.
7) 1-Hydroxy-2-methyl-2-butenyl 4-diphosphate => Isopentenyl diphosphate. 1-Hydroxy-2-methyl-2-butenyl 4-diphosphate + 2 Reduced ferredoxin + 2 H+ <=> Isopentenyl diphosphate + 2 Oxidized ferredoxin + H2O (R05884, EC 1.17.7.4). Catalysed by 4-hydroxy-3-methylbut-2-en-1-yl diphosphate reductase: ispH (MVIS_0473).
8) Isopentenyl diphosphate <=> Dimethylallyl diphosphate. Reaction R01123. No gene is listed for this step.

C10-C20 isoprenoid biosynthesis, bacteria (module M00364, partly present)
1) Dimethylallyl diphosphate + Isopentenyl diphosphate => Geranyl diphosphate. Dimethylallyl diphosphate + Isopentenyl diphosphate <=> Diphosphate + Geranyl diphosphate (R01658, EC 2.5.1.1). Catalysed by farnesyl diphosphate synthase: ispA (MVIS_3732).
2) Geranyl diphosphate + Isopentenyl diphosphate => trans,trans-Farnesyl diphosphate. Geranyl diphosphate + Isopentenyl diphosphate <=> Diphosphate + trans,trans-Farnesyl diphosphate (R02003, EC 2.5.1.10). Catalysed by farnesyl diphosphate synthase: ispA.
3) trans,trans-Farnesyl diphosphate + Isopentenyl diphosphate => Geranylgeranyl diphosphate. Reaction R02061. No gene is listed for this step.

Further reactions
  Acetyl-CoA <=> Acetoacetyl-CoA. 2 Acetyl-CoA <=> CoA + Acetoacetyl-CoA (R00238, EC 2.3.1.9). Catalysed by acetyl-CoA C-acetyltransferase: MVIS_2073, MVIS_2362, MVIS_4356.
  (S)-3-Hydroxy-3-methylglutaryl-CoA => (R)-Mevalonate. (R)-Mevalonate + CoA + 2 NADP+ <=> (S)-3-Hydroxy-3-methylglutaryl-CoA + 2 NADPH + 2 H+ (R02082, EC 1.1.1.34). Catalysed by hydroxymethylglutaryl-CoA reductase (NADPH): hmgA (MVIS_1670).
  trans-Anhydromevalonate 5-phosphate => Isopentenyl phosphate. trans-Anhydromevalonate 5-phosphate <=> Isopentenyl phosphate + CO2 (R12895, EC 4.1.1.126). Catalysed by flavin prenyltransferase: MVIS_3793.
  1-Hydroxy-2-methyl-2-butenyl 4-diphosphate => Dimethylallyl diphosphate. Dimethylallyl diphosphate + 2 Oxidized ferredoxin + H2O <=> 1-Hydroxy-2-methyl-2-butenyl 4-diphosphate + 2 Reduced ferredoxin + 2 H+ (R08210, EC 1.17.7.4). Catalysed by 4-hydroxy-3-methylbut-2-en-1-yl diphosphate reductase: ispH.
  trans,trans-Farnesyl diphosphate => di-trans,poly-cis-Undecaprenyl diphosphate. trans,trans-Farnesyl diphosphate + 8 Isopentenyl diphosphate <=> di-trans,poly-cis-Undecaprenyl diphosphate + 8 Diphosphate (R06447, EC 2.5.1.31). Catalysed by undecaprenyl diphosphate synthase: uppS (MVIS_3847).
  trans,trans-Farnesyl diphosphate => all-trans-Octaprenyl diphosphate. trans,trans-Farnesyl diphosphate + 5 Isopentenyl diphosphate <=> all-trans-Octaprenyl diphosphate + 5 Diphosphate (R09248, EC 2.5.1.90). Catalysed by octaprenyl-diphosphate synthase: ispB (MVIS_0508).
